# 28118.t000001 targets

Organism: Ricinus communis
Source: PlantRegMap
Method: promoter motif matches that lie in conserved elements or pass the FunTFBS conservation filter

Targets with a functional binding site (FunTFBS) (362):
27394.t000004, 27394.t000010, 27482.t000004, 27496.t000003, 27504.t000036, 27553.t000007, 27568.t000014, 27866.t000009, 27866.t000015, 27904.t000003, 27956.t000002, 27964.t000017, 27985.t000057, 28016.t000001, 28152.t000027, 28153.t000012, 28162.t000002, 28193.t000014, 28202.t000006, 28281.t000016, 28312.t000003, 28320.t000069, 28324.t000012, 28438.t000002, 28492.t000003,
28507.t000009, 28507.t000011, 28514.t000001, 28567.t000002, 28583.t000004, 28592.t000006, 28597.t000006, 28603.t000006, 28641.t000005, 28644.t000003, 28655.t000001, 28827.t000001, 28827.t000005, 28872.t000004, 28872.t000005, 28872.t000013, 28872.t000014, 28872.t000015, 28976.t000004, 29092.t000005, 29158.t000009, 29235.t000007, 29263.t000005, 29333.t000015, 29453.t000001,
29496.t000002, 29577.t000006, 29586.t000016, 29586.t000017, 29586.t000022, 29598.t000024, 29599.t000001, 29611.t000012, 29615.t000007, 29627.t000003, 29628.t000030, 29628.t000038, 29629.t000024, 29631.t000055, 29634.t000037, 29634.t000069, 29634.t000073, 29634.t000078, 29638.t000016, 29647.t000043, 29647.t000052, 29648.t000043, 29648.t000054, 29651.t000016, 29661.t000049,
29662.t000025, 29666.t000054, 29669.t000047, 29671.t000002, 29675.t000009, 29677.t000006, 29680.t000058, 29680.t000073, 29681.t000020, 29681.t000066, 29682.t000007, 29682.t000018, 29684.t000016, 29685.t000001, 29685.t000018, 29690.t000013, 29692.t000029, 29693.t000040, 29693.t000138, 29701.t000010, 29706.t000051, 29709.t000057, 29714.t000001, 29722.t000001, 29726.t000052,
29726.t000071, 29726.t000074, 29726.t000153, 29726.t000170, 29726.t000173, 29726.t000203, 29726.t000213, 29728.t000015, 29729.t000036, 29729.t000114, 29732.t000006, 29732.t000011, 29738.t000044, 29739.t000131, 29739.t000151, 29742.t000058, 29743.t000005, 29747.t000034, 29751.t000038, 29757.t000001, 29758.t000010, 29758.t000039, 29758.t000041, 29761.t000027, 29764.t000023,
29767.t000001, 29776.t000006, 29780.t000041, 29792.t000027, 29794.t000103, 29794.t000156, 29799.t000004, 29801.t000105, 29801.t000130, 29801.t000146, 29804.t000033, 29805.t000084, 29811.t000004, 29814.t000007, 29814.t000026, 29816.t000002, 29822.t000043, 29822.t000071, 29826.t000008, 29827.t000063, 29828.t000011, 29830.t000059, 29838.t000006, 29841.t000140, 29841.t000148,
29842.t000012, 29842.t000083, 29842.t000112, 29842.t000149, 29842.t000169, 29842.t000196, 29842.t000198, 29844.t000134, 29851.t000007, 29862.t000004, 29862.t000010, 29863.t000012, 29864.t000006, 29869.t000005, 29872.t000008, 29883.t000016, 29889.t000158, 29900.t000032, 29900.t000035, 29900.t000061, 29901.t000006, 29904.t000002, 29904.t000027, 29904.t000163, 29904.t000164,
29908.t000114, 29908.t000182, 29912.t000037, 29912.t000066, 29912.t000072, 29912.t000074, 29912.t000099, 29912.t000123, 29912.t000163, 29912.t000185, 29912.t000196, 29927.t000015, 29929.t000168, 29929.t000211, 29929.t000261, 29929.t000282, 29929.t000286, 29938.t000012, 29938.t000027, 29942.t000008, 29949.t000006, 29950.t000008, 29950.t000017, 29950.t000020, 29950.t000021,
29955.t000006, 29955.t000015, 29967.t000005, 29968.t000019, 29968.t000030, 29970.t000015, 29970.t000035, 29974.t000010, 29983.t000010, 29983.t000027, 29986.t000089, 29990.t000002, 29990.t000024, 29992.t000020, 30008.t000015, 30032.t000021, 30054.t000009, 30055.t000065, 30061.t000011, 30064.t000005, 30066.t000001, 30068.t000120, 30068.t000149, 30072.t000028, 30072.t000029,
30073.t000003, 30073.t000014, 30073.t000066, 30073.t000068, 30073.t000078, 30074.t000058, 30074.t000074, 30074.t000077, 30076.t000033, 30076.t000081, 30076.t000175, 30076.t000206, 30076.t000230, 30076.t000231, 30078.t000005, 30078.t000064, 30078.t000071, 30078.t000084, 30078.t000112, 30078.t000128, 30078.t000134, 30079.t000002, 30079.t000013, 30089.t000009, 30089.t000034,
30101.t000010, 30108.t000007, 30128.t000018, 30128.t000033, 30128.t000042, 30128.t000181, 30128.t000184, 30128.t000214, 30128.t000297, 30128.t000318, 30128.t000324, 30131.t000154, 30131.t000335, 30131.t000402, 30135.t000001, 30136.t000043, 30138.t000031, 30138.t000079, 30138.t000129, 30138.t000212, 30138.t000217, 30138.t000218, 30142.t000008, 30143.t000060, 30146.t000032,
30146.t000069, 30146.t000093, 30146.t000182, 30147.t000027, 30147.t000051, 30147.t000100, 30147.t000149, 30147.t000196, 30147.t000200, 30147.t000323, 30147.t000345, 30147.t000419, 30147.t000577, 30147.t000613, 30147.t000721, 30147.t000743, 30147.t000768, 30148.t000002, 30148.t000012, 30152.t000057, 30154.t000026, 30156.t000017, 30156.t000061, 30157.t000004, 30167.t000029,
30169.t000031, 30169.t000037, 30169.t000041, 30169.t000111, 30169.t000226, 30169.t000242, 30169.t000346, 30169.t000354, 30170.t000160, 30170.t000184, 30170.t000235, 30170.t000249, 30170.t000272, 30170.t000322, 30170.t000325, 30170.t000463, 30170.t000467, 30170.t000564, 30170.t000629, 30170.t000664, 30170.t000762, 30170.t000782, 30174.t000071, 30174.t000121, 30174.t000179,
30174.t000187, 30174.t000295, 30174.t000317, 30174.t000321, 30174.t000344, 30174.t000412, 30174.t000413, 30174.t000489, 30174.t000490, 30183.t000017, 30183.t000023, 30190.t000039, 30190.t000136, 30190.t000239, 30190.t000250, 30190.t000251, 30190.t000269, 30190.t000274, 30190.t000277, 30190.t000297, 30190.t000336, 30190.t000462, 30190.t000515, 30190.t000562, 30190.t000574,
30193.t000015, 30200.t000011, 30204.t000013, 30204.t000019, 30204.t000020, 30204.t000045, 30204.t000070, 30205.t000047, 30206.t000004, 30206.t000022, 30226.t000069, 30226.t000077

Targets with a motif in a conserved element (636):
29785.t000029, 29912.t000113, 29929.t000028, 29822.t000064, 29762.t000030, 29900.t000015, 29844.t000035, 28872.t000003, 29729.t000004, 29646.t000033, 29742.t000031, 30190.t000110, 30131.t000353, 30169.t000083, 30131.t000251, 27985.t000040, 29816.t000011, 30169.t000102, 29917.t000073, 29883.t000050, 28883.t000032, 29929.t000114, 30169.t000358, 29625.t000044, 30138.t000036,
30101.t000011, 30059.t000018, 30170.t000343, 29676.t000053, 29912.t000214, 29908.t000253, 27810.t000008, 29630.t000017, 29447.t000002, 29739.t000081, 30076.t000009, 30130.t000013, 30026.t000016, 30010.t000017, 29916.t000008, 28623.t000007, 30184.t000018, 30213.t000018, 30025.t000031, 30131.t000301, 27953.t000003, 29656.t000001, 28610.t000006, 30074.t000088, 29737.t000064,
29598.t000004, 30114.t000014, 28452.t000004, 28470.t000014, 29848.t000246, 29634.t000102, 29813.t000075, 30147.t000764, 29815.t000022, 30147.t000123, 29595.t000019, 30074.t000092, 29703.t000079, 29739.t000079, 30226.t000052, 29751.t000117, 28830.t000009, 29813.t000074, 30026.t000051, 30152.t000013, 29859.t000003, 27613.t000023, 30012.t000002, 28833.t000008, 29880.t000007,
29904.t000153, 30174.t000214, 29830.t000076, 30076.t000014, 28470.t000013, 30120.t000004, 29831.t000001, 30169.t000196, 30131.t000198, 30111.t000043, 30206.t000017, 29805.t000048, 29917.t000076, 30189.t000019, 30183.t000038, 30076.t000008, 29647.t000101, 27766.t000007, 28779.t000004, 29970.t000014, 30115.t000049, 27461.t000004, 29672.t000004, 29826.t000014, 29703.t000019,
29602.t000001, 28060.t000001, 29908.t000004, 30169.t000146, 29844.t000132, 30170.t000295, 30115.t000004, 29675.t000007, 29764.t000010, 28623.t000013, 30170.t000330, 29676.t000096, 29680.t000069, 30170.t000335, 27733.t000002, 29705.t000019, 29736.t000032, 27810.t000038, 30131.t000188, 29801.t000102, 29780.t000023, 29917.t000088, 29950.t000056, 29736.t000074, 29885.t000009,
30169.t000039, 29929.t000290, 29983.t000084, 30170.t000190, 29844.t000070, 29953.t000006, 29983.t000042, 30170.t000014, 29885.t000001, 29822.t000151, 27798.t000033, 29986.t000009, 30015.t000002, 29279.t000001, 30190.t000009, 30054.t000017, 29881.t000002, 29589.t000055, 29726.t000055, 28206.t000003, 29737.t000024, 30078.t000122, 29841.t000136, 30174.t000328, 28623.t000001,
29646.t000023, 29889.t000125, 29751.t000022, 30128.t000457, 29912.t000088, 30138.t000157, 30170.t000729, 29986.t000052, 30170.t000703, 30076.t000262, 30226.t000059, 30190.t000471, 28176.t000011, 29805.t000026, 30131.t000261, 30146.t000144, 28320.t000054, 29212.t000008, 30138.t000134, 29584.t000002, 29912.t000225, 29724.t000006, 29737.t000057, 29666.t000032, 29737.t000034,
29904.t000081, 29814.t000028, 30076.t000055, 30026.t000015, 30190.t000472, 29851.t000144, 30128.t000272, 29005.t000015, 30066.t000043, 30093.t000004, 30169.t000103, 29772.t000009, 29838.t000059, 27401.t000002, 30091.t000011, 29929.t000007, 29904.t000082, 29628.t000039, 30128.t000157, 30169.t000238, 30152.t000005, 29647.t000084, 29852.t000035, 28152.t000018, 28966.t000011,
30078.t000055, 30205.t000044, 29950.t000069, 30190.t000412, 30174.t000294, 30075.t000053, 29801.t000055, 30006.t000008, 29687.t000037, 28694.t000029, 29439.t000013, 29607.t000001, 30147.t000458, 28515.t000013, 30125.t000011, 30006.t000004, 29212.t000006, 29644.t000002, 30054.t000041, 27964.t000003, 28833.t000003, 30089.t000033, 29598.t000027, 30147.t000131, 30155.t000016,
28455.t000001, 29820.t000048, 27940.t000005, 30193.t000009, 30174.t000206, 29709.t000055, 27916.t000008, 30078.t000053, 29842.t000043, 29929.t000095, 30169.t000260, 28883.t000027, 30169.t000040, 30111.t000040, 29791.t000018, 29848.t000064, 29792.t000014, 28196.t000004, 28304.t000005, 30190.t000516, 30170.t000450, 29171.t000006, 30008.t000004, 29417.t000001, 29333.t000032,
30000.t000007, 29851.t000019, 30170.t000282, 29773.t000013, 30129.t000018, 29908.t000268, 29733.t000022, 29634.t000010, 28492.t000017, 28076.t000001, 29848.t000013, 27749.t000001, 29889.t000113, 29676.t000058, 29693.t000058, 28179.t000025, 27469.t000007, 27613.t000018, 29878.t000011, 30111.t000003, 29986.t000082, 29848.t000042, 30206.t000001, 27770.t000002, 29612.t000010,
30170.t000314, 29889.t000037, 28617.t000008, 29933.t000001, 30076.t000120, 29848.t000237, 30068.t000071, 29914.t000007, 30055.t000037, 29912.t000103, 29805.t000063, 29581.t000004, 29912.t000261, 29889.t000121, 29842.t000194, 29154.t000008, 28455.t000012, 29646.t000032, 30174.t000438, 29660.t000026, 30170.t000122, 27856.t000001, 30131.t000186, 29589.t000065, 29682.t000013,
28301.t000001, 30170.t000264, 29889.t000192, 29969.t000003, 29646.t000063, 29585.t000027, 29848.t000012, 28035.t000004, 30027.t000045, 30190.t000501, 30058.t000001, 29794.t000047, 29907.t000031, 29656.t000011, 29726.t000181, 28324.t000004, 29904.t000111, 29586.t000001, 29703.t000016, 30147.t000350, 29869.t000010, 29900.t000063, 30010.t000032, 29669.t000052, 29625.t000043,
29818.t000001, 30221.t000034, 30147.t000621, 30025.t000011, 30190.t000040, 30169.t000120, 29933.t000010, 30006.t000015, 30066.t000032, 29703.t000051, 29113.t000001, 29848.t000254, 29822.t000194, 28455.t000013, 30055.t000098, 28516.t000001, 29794.t000020, 29881.t000008, 29589.t000015, 29825.t000003, 29647.t000102, 30174.t000536, 29912.t000132, 29680.t000017, 29751.t000032,
27810.t000039, 27837.t000004, 29970.t000008, 29842.t000075, 30131.t000361, 30065.t000029, 28563.t000005, 29822.t000095, 30128.t000250, 29451.t000003, 29751.t000111, 29736.t000090, 29751.t000101, 28200.t000003, 30169.t000215, 29823.t000007, 30099.t000076, 30169.t000140, 30060.t000021, 29908.t000300, 30147.t000296, 30148.t000082, 28324.t000005, 28226.t000036, 30146.t000101,
29742.t000046, 29950.t000039, 29609.t000034, 29910.t000050, 30217.t000009, 30125.t000020, 30099.t000006, 29092.t000012, 30146.t000165, 29742.t000015, 30008.t000009, 29625.t000050, 30076.t000268, 29592.t000007, 30190.t000097, 29646.t000005, 29279.t000005, 28035.t000002, 30138.t000162, 29747.t000033, 29645.t000003, 30178.t000014, 30010.t000023, 27749.t000004, 29866.t000011,
29912.t000130, 28124.t000014, 28613.t000005, 28350.t000004, 30169.t000218, 29790.t000045, 29842.t000023, 29993.t000040, 29991.t000027, 28962.t000024, 29765.t000019, 28320.t000008, 27789.t000004, 28007.t000009, 29908.t000126, 30116.t000018, 29640.t000009, 30147.t000556, 30147.t000603, 30190.t000390, 29900.t000074, 30202.t000008, 28830.t000005, 29648.t000084, 30147.t000338,
27985.t000050, 30146.t000068, 29610.t000004, 29929.t000216, 29661.t000008, 30170.t000772, 27469.t000005, 30170.t000326, 29974.t000011, 30138.t000213, 29844.t000030, 29726.t000048, 29648.t000094, 27622.t000007, 29673.t000039, 29693.t000065, 30064.t000024, 30076.t000197, 30055.t000016, 29801.t000056, 28180.t000015, 30020.t000012, 29840.t000025, 29851.t000038, 30190.t000028,
30075.t000057, 29801.t000048, 30131.t000171, 30078.t000123, 30128.t000367, 30170.t000005, 29801.t000125, 30190.t000530, 29680.t000042, 29653.t000014, 30147.t000548, 28152.t000036, 29912.t000011, 29912.t000157, 29986.t000025, 29929.t000004, 28256.t000008, 29827.t000023, 28331.t000004, 29661.t000014, 29647.t000077, 30131.t000220, 29668.t000017, 29333.t000050, 29648.t000066,
28202.t000009, 29822.t000192, 30131.t000131, 29703.t000015, 29912.t000232, 30000.t000021, 30190.t000581, 30186.t000014, 27751.t000008, 29044.t000001, 29827.t000028, 27524.t000009, 29827.t000012, 29657.t000025, 30055.t000099, 29648.t000102, 29983.t000151, 29841.t000135, 29751.t000110, 29844.t000117, 30131.t000338, 30190.t000340, 29739.t000189, 29842.t000185, 29908.t000092,
28725.t000007, 30128.t000485, 29804.t000027, 29859.t000002, 29668.t000005, 29709.t000030, 27524.t000008, 29732.t000016, 30073.t000053, 29912.t000312, 29805.t000021, 30169.t000370, 30190.t000135, 29869.t000001, 30078.t000043, 29968.t000022, 30128.t000345, 29684.t000008, 30131.t000027, 29799.t000001, 29216.t000002, 30147.t000622, 29927.t000006, 30116.t000007, 28304.t000002,
30098.t000027, 30226.t000034, 39835.t000002, 29827.t000117, 28842.t000009, 29929.t000232, 29680.t000046, 30131.t000187, 29851.t000062, 30148.t000003, 28694.t000008, 30131.t000140, 29278.t000003, 30015.t000001, 27613.t000019, 29827.t000086, 28140.t000002, 30149.t000007, 29680.t000001, 30025.t000009, 30170.t000771, 30190.t000551, 29910.t000049, 30128.t000293, 29737.t000048,
30170.t000381, 29970.t000004, 30146.t000077, 29844.t000017, 29929.t000003, 28077.t000004, 29848.t000247, 30170.t000497, 29844.t000199, 29661.t000035, 29709.t000047, 30169.t000388, 27894.t000027, 29908.t000012, 29912.t000025, 29477.t000001, 29755.t000013, 30076.t000263, 29904.t000136, 29729.t000092, 29676.t000011, 27893.t000006, 29794.t000041, 27389.t000004, 27504.t000030,
29691.t000005, 29634.t000058, 30198.t000018, 30099.t000113, 29647.t000108, 29841.t000009, 29673.t000032, 29983.t000033, 30154.t000015, 30169.t000244, 29751.t000006, 29585.t000006, 30076.t000148, 29794.t000072, 30147.t000151, 30078.t000100, 29616.t000001, 29726.t000108, 29726.t000031, 29745.t000013, 28076.t000009, 29927.t000023, 30142.t000031, 27894.t000028, 28102.t000003,
30147.t000342, 29222.t000002, 29726.t000128, 29948.t000008, 29745.t000020, 30170.t000676, 29844.t000212, 29589.t000050, 30138.t000118, 30161.t000001, 29589.t000039, 29676.t000044, 29836.t000004, 29693.t000136, 30146.t000001, 29889.t000117, 29634.t000026, 29983.t000015, 29634.t000008, 29733.t000020, 30205.t000042, 30162.t000007, 30169.t000350, 28565.t000011, 29983.t000040,
30190.t000579, 29739.t000185, 29822.t000156, 29912.t000272, 29584.t000001, 29680.t000013, 29711.t000012, 30027.t000044, 29851.t000058, 30150.t000006, 29904.t000070
